Organism: Georhizobium profundi WS11, genome GCF_003952725.1 (Alphaproteobacteria); 2 of 4 orthologous groups of one pathway present.

- CsgA, Curli fimbriae curlin subunit, CsgA/CsgB family (COG6058): D5400_RS08805 (WP_164527829.1, 129 aa)
- CsgF, Type VIII secretion (curli biogenesis) assembly factor CsgF (COG6061): D5400_RS08800 (WP_126009631.1, 90 aa)
Not found in this genome: CsgC (COG6059), CsgE (COG6060)

Pathway or system: Type VIII secretion system.
